Urea cycle in Methylobacterium nodulans ORS 2060

Class: Nitrogen metabolism. Proteins placed by automatic annotation (unreviewed entries).

Sub-pathway: L-ornithine and urea from L-arginine
Step 1 of 1: arginase (EC 3.5.3.1). Genes: Mnod_1215 (B8IKL3)
  L-arginine + H2O = urea + L-ornithine [RHEA:20569]
